MapMan bin: RNA processing > organelle machinery > RNA modification > C-to-U RNA editing > PPR-type RNA editing factor activities > RNA editing factor (OTP81)
Species: Oropetium thomaeum
Database: MapMan bin assignment (PLAZA 5.0)
Identifier: 16.11.3.3.4.48
Parent bin: RNA processing > organelle machinery > RNA modification > C-to-U RNA editing > PPR-type RNA editing factor activities

Genes assigned to this bin (1):
- Ot_Chr3_g07275
